Organism: Kitasatospora viridis. Proteins placed by automatic annotation (unreviewed entries).

Member: phosphatidylglycerol--prolipoprotein diacylglyceryl transferase (EC 2.5.1.145). Genes: lgt (FHX73_114410, A0A561UMD5)
  L-cysteinyl-[prolipoprotein] + a 1,2-diacyl-sn-glycero-3-phospho-(1'-sn-glycerol) = an S-1,2-diacyl-sn-glyceryl-L-cysteinyl-[prolipoprotein] + sn-glycerol 1-phosphate + H(+) [RHEA:56712]

Pathway: lipoprotein biosynthesis (diacylglyceryl transfer) (protein modification) in Kitasatospora viridis.
